Methionine biosynthesis in Telmatocola sphagniphila SP2T

Genome GCF_018398935.1 (Planctomycetota); 5 of 10 orthologous groups present.

- ThrA, Homoserine dehydrogenase (COG0460; EC 1.1.1.3): KIH39_RS19865 (WP_213494966.1, 433 aa)
- MetC, Cystathionine gamma-synthase (COG0626; EC 2.5.1.48): KIH39_RS16465 (WP_213494313.1, 386 aa)
- MetH1, Methionine synthase I (cobalamin-dependent), methyltransferase domain (COG0646; EC 2.1.1.13): KIH39_RS07345 (WP_213498662.1, 1185 aa), KIH39_RS26180 (WP_213497080.1, 621 aa)
- MetH2, Methionine synthase I, cobalamin-binding domain (COG1410; EC 2.1.1.13): KIH39_RS07345 (WP_213498662.1, 1185 aa)
- MetK, S-adenosylmethionine synthetase (COG0192; EC 2.5.1.6): KIH39_RS25865 (WP_213496968.1, 419 aa)
Not found in this genome: MetA (COG1897), MET2 (COG2021), MET17 (COG2873), MetE (COG0620), MetK2 (COG1812)
